Organism: Mucilaginibacter auburnensis. Proteins placed by automatic annotation (unreviewed entries).

Sub-pathway: adenosylcobalamin from cob(II)yrinate a,c-diamide
Step 2 of 7: corrinoid adenosyltransferase (EC 2.5.1.17). Genes: CLV57_2216 (A0A2H9VLA2)
  2 cob(II)yrinate a,c diamide + reduced [electron-transfer flavoprotein] + 2 ATP = 2 adenosylcob(III)yrinate a,c-diamide + 2 triphosphate + oxidized [electron-transfer flavoprotein] + 3 H(+) [RHEA:11528]
  2 cob(II)alamin + reduced [electron-transfer flavoprotein] + 2 ATP = 2 adenosylcob(III)alamin + 2 triphosphate + oxidized [electron-transfer flavoprotein] + 3 H(+) [RHEA:28671]

Pathway: adenosylcobalamin biosynthesis (cofactor biosynthesis) in Mucilaginibacter auburnensis.
